# Protein homeostasis > ubiquitin-proteasome system > membrane-associated protein degradation > ER-associated protein degradation (ERAD) > delivery to proteasome > ubiquitin shuttling factor (DSK2)

Organism: Magnolia biondii
Source: MapMan bin assignment (PLAZA 5.0)

Genes assigned to this bin (2):
- MBI05_g12023_MAGBIO
- MBI08_g12716_MAGBIO

Identifier: 19.2.4.2.4.3
Parent bin: Protein homeostasis > ubiquitin-proteasome system > membrane-associated protein degradation > ER-associated protein degradation (ERAD) > delivery to proteasome
